# Cationic antimicrobial peptide (CAMP) resistance - Flavobacterium galactosidilyticum
KEGG pathway fgc01503
Organism: Flavobacterium galactosidilyticum (Prokaryotes > Bacteria > Bacteroidota > Flavobacterium)
Genes are placed on KEGG's reference pathway by orthology. The organism may not use every step.
Class: Human Diseases > Drug resistance: antimicrobial

[Interactions and regulation (reference wiring, genes placed by orthology)]
- LNP27_04980 [acrA] group (LNP27_04980 [acrA], LNP27_11940 [acrA], LNP27_12090 [acrA], LNP27_12650 [acrA]) binds LNP27_04975 [acrB] group (LNP27_04975 [acrB], LNP27_11945 [acrB], LNP27_12095 [acrB], LNP27_12655 [acrB]).
- The complex of LNP27_04980 [acrA] group + LNP27_04975 [acrB] group binds LNP27_04985 [tolC] group (LNP27_04985 [tolC], LNP27_05995 [tolC], LNP27_10700 [tolC], LNP27_12100 [tolC], LNP27_12645 [tolC], LNP27_13170 [tolC]).
- lpxA activates KDO2-lipid A.

[Genes]
- LNP27_12780: N-acetylmuramoyl-L-alanine amidase [K01448; EC 3.5.1.28]
- LNP27_12785: N-acetylmuramoyl-L-alanine amidase [K01448; EC 3.5.1.28]
- LNP27_13595: peptidylprolyl isomerase [K03767; EC 5.2.1.8]
- LNP27_04980: efflux RND transporter periplasmic adaptor subunit [K03585]
- LNP27_11940: efflux RND transporter periplasmic adaptor subunit [K03585]
- LNP27_12090: efflux RND transporter periplasmic adaptor subunit [K03585]
- LNP27_12650: efflux RND transporter periplasmic adaptor subunit [K03585]
- LNP27_04975: efflux RND transporter permease subunit [K18138]
- LNP27_11945: efflux RND transporter permease subunit [K18138]
- LNP27_12095: efflux RND transporter permease subunit [K18138]
- LNP27_12655: efflux RND transporter permease subunit [K18138]
- LNP27_04985: TolC family protein [K12340]
- LNP27_05995: TolC family protein [K12340]
- LNP27_10700: TolC family protein [K12340]
- LNP27_12100: TolC family protein [K12340]
- LNP27_12645: TolC family protein [K12340]
- LNP27_13170: TolC family protein [K12340]
- lpxA (LNP27_11915): (GenBank) acyl-ACP--UDP-N-acetylglucosamine O-acyltransferase [K00677; EC 2.3.1.129]
